Pyridoxal 5'-phosphate salvage in Henriciella barbarensis

Class: Cofactor metabolism. Proteins placed by automatic annotation (unreviewed entries).

Sub-pathway: pyridoxal 5'-phosphate from pyridoxine 5'-phosphate
Step 1 of 1: pyridoxal 5'-phosphate synthase (EC 1.4.3.5). Genes: pdxH (D1224_14490, A0A399QMY7)
  pyridoxine 5'-phosphate + O2 = pyridoxal 5'-phosphate + H2O2 [RHEA:15149]
  pyridoxamine 5'-phosphate + O2 + H2O = pyridoxal 5'-phosphate + H2O2 + NH4(+) [RHEA:15817]
